superpathway of carotenoid biosynthesis in plants

Organism: Brassica rapa FPsc
Source: Brapa_fpscCyc enzyme list, placed on PMN pathways by enzyme name (computationally predicted pathway/genome database)

Reaction steps:
[trans-lycopene biosynthesis II (oxygenic phototrophs and green sulfur bacteria)]
1. 2 geranylgeranyl diphosphate => prephytoene diphosphate + diphosphate (EC 2.5.1.32; 2.5.1.32-RXN)
   no enzyme is linked to this step in the database
2. prephytoene diphosphate => 15-cis-phytoene + diphosphate (EC 2.5.1.32; RXNARA-8002)
   no enzyme is linked to this step in the database
3. 15-cis-phytoene + a plastoquinone => 15,9'-di-cis-phytofluene + a plastoquinol (RXN-12243)
   enzyme: 15-cis phytoene desaturase, encoded by Brara.D00662, Brara.H01869, Brara.E03080
4. 15,9'-di-cis-phytofluene + a plastoquinone => 9,15,9'-tri-cis-ζ-carotene + a plastoquinol (RXN-12244)
   enzyme: 15-cis phytoene desaturase, encoded by Brara.D00662, Brara.H01869, Brara.E03080
5. 9,15,9'-tri-cis-ζ-carotene <=> 9,9'-di-cis-ζ-carotene (EC 5.2.1.12; RXN-11354; spontaneous)
   enzyme: zeta-carotene isomerase, encoded by Brara.F00724
6. 9,9'-di-cis-ζ-carotene + an electron-transfer quinone => 7,9,9'-cis-neurosporene + an electron-transfer quinol (RXN-11356)
   enzyme: zeta-carotene desaturase, encoded by Brara.E03417
7. 7,9,9'-cis-neurosporene + an electron-transfer quinone => prolycopene + an electron-transfer quinol (RXN-11357)
   no enzyme is linked to this step in the database
8. prolycopene => all-trans-lycopene (EC 5.2.1.13; RXN-8042)
   enzyme: prolycopene isomerase, encoded by Brara.I05391, Brara.I01626
[β-carotene biosynthesis]
9. all-trans-lycopene => γ-carotene (EC 5.5.1.19; RXN1F-150)
10. γ-carotene => β-carotene (EC 5.5.1.19; RXN1F-151)
[zeaxanthin biosynthesis]
11. β-carotene + dioxygen + 2 reduced ferredoxin [iron-sulfur] cluster + 2 H+ => β-cryptoxanthin + H2O + 2 oxidized ferredoxin [iron-sulfur] cluster (EC 1.14.99.-; RXN-8025)
   enzyme: Beta-carotene 3-hydroxylase, encoded by Brara.K00180, Brara.A01566, Brara.J00786
12. β-cryptoxanthin + dioxygen + 2 reduced ferredoxin [iron-sulfur] cluster + 2 H+ => zeaxanthin + H2O + 2 oxidized ferredoxin [iron-sulfur] cluster (EC 1.14.99.-; RXN-8026)
   no enzyme is linked to this step in the database
[violaxanthin, antheraxanthin and zeaxanthin interconversion]
13. H+ + antheraxanthin + L-ascorbate => zeaxanthin + dehydroascorbate + H2O (EC 1.10.99.3; RXN-7985)
   enzyme: violaxanthin de-epoxidase, encoded by Brara.F00535, Brara.D01289
   follows step 14
14. zeaxanthin + 2 reduced ferredoxin [iron-sulfur] cluster + 2 H+ + dioxygen => antheraxanthin + 2 oxidized ferredoxin [iron-sulfur] cluster + H2O (EC 1.14.13.90; RXN-7978)
   enzyme: zeaxanthin epoxidase, encoded by Brara.I04635, Brara.J02904, Brara.I00867, Brara.G01202
15. H+ + violaxanthin + L-ascorbate => antheraxanthin + dehydroascorbate + H2O (EC 1.10.99.3; RXN-7984)
   enzyme: violaxanthin de-epoxidase, encoded by Brara.F00535, Brara.D01289
   follows step 16
16. antheraxanthin + 2 reduced ferredoxin [iron-sulfur] cluster + 2 H+ + dioxygen => violaxanthin + 2 oxidized ferredoxin [iron-sulfur] cluster + H2O (EC 1.14.13.90; RXN-7979)
   enzyme: antheraxanthin epoxidase, encoded by Brara.I04635, Brara.J02904, Brara.I00867, Brara.G01202
   follows step 14
[α-carotene biosynthesis]
17. all-trans-lycopene => δ-carotene (EC 5.5.1.18; RXN1F-147)
[lutein biosynthesis]
18. δ-carotene => α-carotene (EC 5.5.1.19; RXN1F-148)
19. H+ + α-carotene + NADPH + dioxygen => zeinoxanthin + NADP+ + H2O (EC 1.14.99; RXN-5961)
20. zeinoxanthin + a reduced [NADPH-hemoprotein reductase] + dioxygen => lutein + an oxidized [NADPH-hemoprotein reductase] + H2O (EC 1.14.14.158; RXN-5962)

Genes (16): Brara.D00662, Brara.H01869, Brara.E03080, Brara.F00724, Brara.E03417, Brara.I05391, Brara.I01626, Brara.K00180, Brara.A01566, Brara.J00786, Brara.F00535, Brara.D01289, Brara.I04635, Brara.J02904, Brara.I00867, Brara.G01202

Identifier: CAROTENOID-PWY
Pathway class: Carotenoid Biosynthesis
Sub-pathways: violaxanthin, antheraxanthin and zeaxanthin interconversion; trans-lycopene biosynthesis II (oxygenic phototrophs and green sulfur bacteria); zeaxanthin biosynthesis
Linked pathways: geranylgeranyl diphosphate -> geranylgeranyl diphosphate biosynthesis; δ-carotene -> lactucaxanthin biosynthesis; trans-neoxanthin -> abscisic acid biosynthesis
Evidence in the reference record: computational

Summary (from the reference record of this pathway):
General information: Carotenoids with cyclic ends are integral constituents of plants, algae and cyanobacteria photosynthetic reaction centers. Animals, including humans, cannot synthesize carotenoids, although they are an essential source of retinoids and vitamin A. These isoprenoids pigments are lipid-soluble and are involved in a variety of functions including: protection against photooxidative stress through energy-dissipation of excess light absorbed by the antenna pigments; light-harvest for photosynthesis; the prominent lutein, as well as zeaxanthin, are involved in the reduction of cataract and macular degeneration; others are exploited as coloring agents in flowers and fruits to attract pollinators (and in industry as food colorant) and agents of seed dispersal; finally they are precursors for the plant growth hormone abscisic acid and vitamin A (for a succinct review of the applications of carotenoids, see [PMID 15012246]). Carotenoids are C40 isoprenoids which consist of eight isoprene units and can be divided in two major groups: carotene and xanthophylls. Carotenes are linear or cyclized hydrocarbons such as lycopene, α-carotene and β-carotene. Xanthophylls are oxygenated derivatives (epoxy, keto or hydroxyl groups) of carotenes; for example: lutein, zeaxanthin. The carotenoid composition varies from species to species; the concentration and composition of xanthophylls are affected by light intensity and the accumulation of specific carotenoids in fruit and flower chromoplasts is a highly, developmentally regulated process [PMID 12232210, 8485401]. Important carotenoids variations are observed during fruit ripening (for review, see [PMID 10205893]). Higher plant chloroplasts typically accumulate lutein, β-carotene, violaxanthin and neoxanthin in the thylakoid membrane-bound photosystems [PMID 1885603]. β-Carotene is generally found in the reaction center where it plays a critical photoprotective role by quenching triplet chlorophyll and singlet oxygen, and can undergo rapid degradation during photooxidation. Adjacent to the reaction centers, in the core complex proteins, β-carotene and lutein can be found [PMID 1885603, 8444169]. Finally, the surrounding antenna complexes contain xanthophylls (lutein, violaxanthin and neoxanthin) [PMID 1885603, 8444169]. In the chromoplasts of ripening fruits and flower petals, and in the chloroplasts of senescing leaves, the carotenoids are found in membranes or in oil bodies or other structures within the stroma. This pathway: The carotenoid pigments are synthesized in the plastids of plants where it is derived from the pathways of isoprenoid biosynthesis (for review, see [PMID 15012246]). More specifically, the first committed step of carotenoid biosynthesis is that of the formation of phytoene from geranylgeranyl diphosphate, obtained from the superpathway of geranylgeranyl diphosphate biosynthesis II (via MEP). This conversion is in fact a two-step reaction catalyzed by the enzyme phytoene synthase. Phytoene then undergoes a series of four desaturation reactions leading to the formation of all-trans-lycopene via all-trans phytofluene, all-trans-ζ-carotene, all-trans neurosporene. Although the desaturation steps use all-trans compounds in bacteria, plants accumulate small amounts of cis-carotenes indicative of additional cis-to-trans isomerization steps (see note below). An important branch-point in the biosynthesis of carotenoids lies in the cyclization of the linear, pink all-trans-lycopene into carotenes with all-β-, all-ε- or mixed β and ε rings. Carotenoids with two ε rings are, however, rarely observed in plants and algae, and, when detected, are usually found in trace amounts; lettuce is a rare example of plants known to accumulate substantial amounts of bicyclic ε ring carotenoids (see lactucaxanthin biosynthesis). The cyclization reaction are catalyzed by lycopene β- or ε-cyclases. These cyclases all share an amino acid sequence signature that is conserved in those enzymes and binds dinucleotides such as FAD and NADP [PMID 8837512], but otherwise share little resemblance. The formation of α-carotene from lycopene is likely to proceed by the addition of a β-ring to δ-carotene. The alternative route (addition of an ε-ring to γ-carotene) appears unlikely as the ε-cyclase does not seem to be able to add a second ε ring to the monocyclic δ-carotene [PMID 8837512]. Finally, the carotenes are oxygenated in various ways (hydroxylation, epoxydation, de-epoxidation) to form xanthophylls which comprise most of the carotenoid pigments in the thylakoid membrane of plants. Hydroxylations play an important role in the oxygenation of carotenes and are catalyzed by hydroxylases acting specifically onto β or ε rings. It has been postulated that the regulation of ε-cyclase, possibly through control of gene expression, determines xanthophylls composition in leaves and other plant tissues, since its products (δ-carotene) is destined to the α-carotene branch [PMID 10205893]. In photosynthetic tissues, carotenoids generally occur as their stable trans configuration. For neoxanthin, however, it would appear that the 9'-cis isomer: 9'-cis-neoxanthin, is favored in photosynthetic tissues, while trans-neoxanthin preferentially accumulates in non-photosynthetic plant tissues or plants grown in the dark or under low light conditions [PMID 11029576]. It has been postulated that a Δ9'-neoxanthin isomerase may exist in spinach [PMID 10725601]; moreover, while both isomers were detected during the characterization of the tomato neoxanthin synthase, the authors deemed the isomerization unlikely to be due to the activity of the enzyme per se [PMID 11029576]. Important note on cis-to-trans isomerization for plants carotenoid biosynthesis: The carotenoid biosynthesis pathway is shown here with all its compounds in their trans configuration. Recent data suggests, however, that carotenoid biosynthesis in plants proceeds via the cis-to-trans isomerization of various carotenes during the desaturation process [PMID 11884678, 11884677, 15557094]. A number of plant enzyme with carotenoid isomerase activity have been described that can catalyze various cis-to-trans isomerization reactions exemplified by: prolycopene => all-trans-lycopene.
